Protein glycosylation in Rudaeicoccus suwonensis

Class: Protein modification. Proteins placed by automatic annotation (unreviewed entries).

Other members. Genes: BKA23_0575 (A0A561E846)
